Organism: Monopterus albus. Proteins placed by automatic annotation (unreviewed entries).

Sub-pathway: (S)-lactate from pyruvate
Step 1 of 1: L-lactate dehydrogenase (EC 1.1.1.27). Genes: ENSMALG00000004530.1 (A0A3Q3IZS7), ENSMALG00000011523.1 (A0A3Q3JIE3), ENSMALG00000006553.1 (A0A3Q3QC58)
  (S)-lactate + NAD(+) = pyruvate + NADH + H(+) [RHEA:23444]

Pathway: pyruvate fermentation to lactate (fermentation) in Monopterus albus.
